Organism: Mangrovibacter plantisponsor. Proteins placed by automatic annotation (unreviewed entries).

Member: L-rhamnose mutarotase (EC 5.1.3.32). Genes: rhaM (DES37_11082, A0A317PXG9)
  alpha-L-rhamnose = beta-L-rhamnose [RHEA:25584]

Pathway: L-rhamnose metabolism (carbohydrate metabolism) in Mangrovibacter plantisponsor.
